# Aminoacyl-tRNA biosynthesis - Pyrococcus abyssi
KEGG pathway pab00970
Organism: Pyrococcus abyssi (Prokaryotes > Archaea > Methanobacteriota > Pyrococcus)
Derived from the reference map by orthology, which does not show that the pathway is active here.
Class: Genetic Information Processing > Translation

Reactions
* L-Tyrosine => L-Tyrosyl-tRNA(Tyr). ATP + L-Tyrosine + tRNA(Tyr) <=> AMP + Diphosphate + L-Tyrosyl-tRNA(Tyr) (R02918, EC 6.1.1.1). Catalysed by tyrosyl-tRNA synthetase: PAB1728.
* L-Alanine => L-Alanyl-tRNA. ATP + L-Alanine + tRNA(Ala) <=> AMP + Diphosphate + L-Alanyl-tRNA (R03038, EC 6.1.1.7). Catalysed by alanyl-tRNA synthetase: PAB1245, PAB0066, PAB1190, PAB1440.
* L-Arginine => L-Arginyl-tRNA(Arg). ATP + L-Arginine + tRNA(Arg) <=> AMP + Diphosphate + L-Arginyl-tRNA(Arg) (R03646, EC 6.1.1.19). Catalysed by arginyl-tRNA synthetase: argS (PAB0469).
* L-Asparagine => L-Asparaginyl-tRNA(Asn). ATP + L-Asparagine + tRNA(Asn) <=> AMP + Diphosphate + L-Asparaginyl-tRNA(Asn) (R03648, EC 6.1.1.22). Catalysed by asparaginyl-tRNA synthetase: PAB2203, asnS-like (PAB2356).
* L-Cysteine => L-Cysteinyl-tRNA(Cys). ATP + L-Cysteine + tRNA(Cys) <=> AMP + Diphosphate + L-Cysteinyl-tRNA(Cys) (R03650, EC 6.1.1.16). Catalysed by cysteinyl-tRNA synthetase: cysS (PAB0931).
* Glutaminyl-tRNA => L-Glutamyl-tRNA(Gln). Glutaminyl-tRNA + L-Glutamate + Orthophosphate + ADP <=> L-Glutamyl-tRNA(Gln) + L-Glutamine + ATP + H2O (R03905, EC 6.3.5.7). Catalysed by glutamyl-tRNA(Gln) amidotransferase subunit E: PAB1902; glutamyl-tRNA(Gln) amidotransferase subunit D: PAB1901.
* Glycine => Glycyl-tRNA(Gly). ATP + Glycine + tRNA(Gly) <=> AMP + Diphosphate + Glycyl-tRNA(Gly) (R03654, EC 6.1.1.14). Catalysed by glycyl-tRNA synthetase: glyS (PAB0380).
* L-Histidine => L-Histidyl-tRNA(His). ATP + L-Histidine + tRNA(His) <=> AMP + Diphosphate + L-Histidyl-tRNA(His) (R03655, EC 6.1.1.21). Catalysed by histidyl-tRNA synthetase: hisS (PAB1100).
* L-Isoleucine => L-Isoleucyl-tRNA(Ile). ATP + L-Isoleucine + tRNA(Ile) <=> AMP + Diphosphate + L-Isoleucyl-tRNA(Ile) (R03656, EC 6.1.1.5). Catalysed by isoleucyl-tRNA synthetase: ileS (PAB0616).
* L-Leucine => L-Leucyl-tRNA. ATP + L-Leucine + tRNA(Leu) <=> AMP + Diphosphate + L-Leucyl-tRNA (R03657, EC 6.1.1.4). Catalysed by leucyl-tRNA synthetase: PAB1782.
* L-Lysine => L-Lysyl-tRNA. ATP + L-Lysine + tRNA(Lys) <=> AMP + Diphosphate + L-Lysyl-tRNA (R03658, EC 6.1.1.6). Catalysed by lysyl-tRNA synthetase, class I: lysS (PAB0139).
* L-Methionine => L-Methionyl-tRNA. ATP + L-Methionine + tRNA(Met) <=> AMP + Diphosphate + L-Methionyl-tRNA (R03659, EC 6.1.1.10). Catalysed by methionyl-tRNA synthetase: metS (PAB2364).
* L-Phenylalanine => L-Phenylalanyl-tRNA(Phe). ATP + L-Phenylalanine + tRNA(Phe) <=> AMP + Diphosphate + L-Phenylalanyl-tRNA(Phe) (R03660, EC 6.1.1.20). Catalysed by phenylalanyl-tRNA synthetase alpha chain: pheS (PAB2426); phenylalanyl-tRNA synthetase beta chain: pheT (PAB2427).
* L-Proline => L-Prolyl-tRNA(Pro). ATP + L-Proline + tRNA(Pro) <=> AMP + Diphosphate + L-Prolyl-tRNA(Pro) (R03661, EC 6.1.1.15). Catalysed by prolyl-tRNA synthetase: PAB1724.
* L-Serine => L-Seryl-tRNA(Ser). ATP + L-Serine + tRNA(Ser) <=> AMP + Diphosphate + L-Seryl-tRNA(Ser) (R03662, EC 6.1.1.11). Catalysed by seryl-tRNA synthetase: serS (PAB0881).
* L-Threonine => L-Threonyl-tRNA(Thr). ATP + L-Threonine + tRNA(Thr) <=> AMP + Diphosphate + L-Threonyl-tRNA(Thr) (R03663, EC 6.1.1.3). Catalysed by threonyl-tRNA synthetase: PAB1490.
* L-Tryptophan => L-Tryptophanyl-tRNA(Trp). ATP + L-Tryptophan + tRNA(Trp) <=> AMP + Diphosphate + L-Tryptophanyl-tRNA(Trp) (R03664, EC 6.1.1.2). Catalysed by tryptophanyl-tRNA synthetase: trpS (PAB1111).
* L-Valine => L-Valyl-tRNA(Val). ATP + L-Valine + tRNA(Val) <=> AMP + Diphosphate + L-Valyl-tRNA(Val) (R03665, EC 6.1.1.9). Catalysed by valyl-tRNA synthetase: PAB1255.
* L-Aspartate => L-Aspartyl-tRNA(Asp). tRNA(Asp) + L-Aspartate + ATP <=> L-Aspartyl-tRNA(Asp) + Diphosphate + AMP (R05577, EC 6.1.1.12). Catalysed by aspartyl-tRNA synthetase: aspS (PAB0646).
* L-Glutamate => L-Glutamyl-tRNA(Glu). tRNA(Glu) + L-Glutamate + ATP <=> L-Glutamyl-tRNA(Glu) + Diphosphate + AMP (R05578, EC 6.1.1.17). Catalysed by glutamyl-tRNA synthetase: gltX (PAB0323).
* L-Serine => L-Seryl-tRNA(Sec). ATP + L-Serine + tRNA(Sec) <=> AMP + Diphosphate + L-Seryl-tRNA(Sec) (R08218, EC 6.1.1.11). Catalysed by seryl-tRNA synthetase: serS.

Other genes on the map
* tRNA-Ala-3: tRNA-Ala [K14218]
* tRNA-Ala-1: tRNA-Ala [K14218]
* tRNA-Ala-2: tRNA-Ala [K14218]
* tRNA-Arg-2: tRNA-Arg [K14219]
* tRNA-Arg-4: tRNA-Arg [K14219]
* tRNA-Arg-3: tRNA-Arg [K14219]
* tRNA-Arg-1: tRNA-Arg [K14219]
* tRNA-Arg-5: tRNA-Arg [K14219]
* tRNA-Asn: tRNA-Asn [K14220]
* tRNA-Asp: tRNA-Asp [K14221]
* tRNA-Cys: tRNA-Cys [K14222]
* tRNA-Gln-1: tRNA-Gln [K14223]
* tRNA-Gln-2: tRNA-Gln [K14223]
* tRNA-Glu-1: tRNA-Glu [K14224]
* tRNA-Glu-2: tRNA-Glu [K14224]
* tRNA-Gly-1: tRNA-Gly [K14225]
* tRNA-Gly-2: tRNA-Gly [K14225]
* tRNA-Gly-3: tRNA-Gly [K14225]
* tRNA-His: tRNA-His [K14226]
* tRNA-Ile: tRNA-Ile [K14227]
* tRNA-Leu-4: tRNA-Leu [K14228]
* tRNA-Leu-3: tRNA-Leu [K14228]
* tRNA-Leu-1: tRNA-Leu [K14228]
* tRNA-Leu-5: tRNA-Leu [K14228]
* tRNA-Leu-2: tRNA-Leu [K14228]
* tRNA-Lys-1: tRNA-Lys [K14229]
* tRNA-Lys-2: tRNA-Lys [K14229]
* tRNA-Met-1: tRNA-Met [K14230]
* tRNA-Met-3: tRNA-Met [K14230]
* tRNA-Met-2: tRNA-Met [K14230]
* tRNA-Phe: tRNA-Phe [K14231]
* tRNA-Pro-3: tRNA-Pro [K14232]
* tRNA-Pro-1: tRNA-Pro [K14232]
* tRNA-Pro-2: tRNA-Pro [K14232]
* tRNA-Ser-3: tRNA-Ser [K14233]
* tRNA-Ser-4: tRNA-Ser [K14233]
* tRNA-Ser-2: tRNA-Ser [K14233]
* tRNA-Ser-1: tRNA-Ser [K14233]
* tRNA-Thr-1: tRNA-Thr [K14234]
* tRNA-Thr-2: tRNA-Thr [K14234]
* tRNA-Thr-3: tRNA-Thr [K14234]
* tRNA-Tyr: tRNA-Tyr [K14236]
* tRNA-Val-2: tRNA-Val [K14237]
* tRNA-Val-3: tRNA-Val [K14237]
* tRNA-Val-1: tRNA-Val [K14237]
